Gut microbiome atlas model msp_1280: Reactions with no subsystem (part 1 of 3)
Organism: Elusimicrobia bacterium UBA1436 (metagenomic species pangenome msp_1280)
453 reactions.

1. Ferrocytochrome-c:hydrogen-peroxide oxidoreductase (rxn00014), EC 1.11.1.5
   H2O2 + 2 H+ + 2 Cytochrome c2+ -> 2 H2O + 2 Cytochrome c3+  (cytosol)

2. Triphosphate phosphohydrolase (rxn00106), EC 3.6.1.25, 3.6.1.1
   Phosphate + PPi -> H2O + Triphosphate  (cytosol)

3. adenylate kinase (Inorganic triphosphate) (rxn10052), EC 2.7.4.3
   AMP + H+ + Triphosphate <-> ADP + PPi  (cytosol)

4. Adenosine 3',5'-bisphosphate 3'(2')-phosphohydrolase (rxn00137), EC 3.1.3.7
   H2O + Adenosine 3-5-bisphosphate -> Phosphate + AMP + H+  (cytosol)

5. S-Adenosyl-L-homocysteine aminohydrolase (rxn00142), EC 3.5.4.28
   NH3 + S-Inosyl-L-homocysteine -> H2O + S-Adenosyl-homocysteine + H+  (cytosol)

6. uroporphyrinogen methyltransferase (rxn09557), EC 2.1.1.107
   2 S-Adenosyl-L-methionine + UroporphyrinogenIII <-> 2 S-Adenosyl-homocysteine + 4 H+ + Sirohydrochlorin  (cytosol)

7. sirohydrochlorin ferrochelatase (rxn12221)
   Fe2+ + Sirohydrochlorin <-> 2 H+ + Siroheme  (cytosol)

8. Biomass_Bacteria
   54.613 H2O + 59.98 ATP + 0.001787 NAD + 4.5e-05 NADH + 0.000335 NADPH + 0.000112 NADP + 0.000168 CoA + 0.01128 NH3 + 0.000223 FAD + 0.000223 Pyridoxal phosphate + 0.000223 S-Adenosyl-L-methionine + 0.000279 Acetyl-CoA + 0.2557 L-Glutamate + 0.000223 Heme + 0.003008 Mn2+ + 0.5953 Glycine + 0.003008 Zn2+ + 0.4991 L-Alanine + 0.2091 GTP + 0.3334 L-Lysine + 0.2342 L-Aspartate + 0.000223 GSH + 0.00376 Sulfate + 0.2874 L-Arginine + 0.1298 CTP + 0.2557 L-Glutamine + 0.2097 L-Serine + 0.000223 TPP + 0.003008 Cu2+ + 0.1493 L-Methionine + 0.1401 UTP + 0.004512 Ca2+ + 0.05523 L-Tryptophan + 0.18 L-Phenylalanine + 0.134 L-Tyrosine + 3.1e-05 Malonyl-CoA + 9.8e-05 Succinyl-CoA + 0.08899 L-Cysteine + 0.000223 Tetrahydrofolate + 0.004512 Cl- + 0.4378 L-Leucine + 0.02481 dATP + 0.03327 Putrescine + 0.0921 L-Histidine + 0.000223 5-10-Methylenetetrahydrofolate + 0.2148 L-Proline + 0.2342 L-Asparagine + 0.003008 Co2+ + 0.4119 L-Valine + 0.2465 L-Threonine + 0.000223 10-Formyltetrahydrofolate + 0.000223 Chorismate + 0.000223 Riboflavin + 0.02561 dGTP + 0.007519 Mg + 0.006744 Spermidine + 0.2823 L-Isoleucine + 0.000223 5-Methyltetrahydrofolate + 0.02561 dCTP + 0.02481 TTP + 0.000223 Siroheme + 5.5e-05 Bactoprenyl diphosphate + 0.006767 Fe2+ + 0.006767 fe3 + 0.001345 two linked disacharide tripeptide murein units (uncrosslinked, middle of chain) + 0.000605 two disacharide linked murein units, tripeptide crosslinked tetrapeptide (A2pm->D-ala) (middle of chain) + 0.005381 two linked disacharide tetrapeptide murein units (uncrosslinked, middle of chain) + 0.005448 two disacharide linked murein units, tetrapeptide corsslinked tetrapeptide (A2pm->D-ala) (middle of chain) + 0.000673 three disacharide linked murein units (tetrapeptide crosslinked tetrapeptide (A2pm->D-ala) & tetrapeptide corsslinked tetrapeptide (A2pm->D-ala)) (middle of chain) -> 59.81 ADP + 58.8062 Phosphate + 0.7498 PPi + 59.81 H+ + Biomass  (cytosol)

9. 2,3-Diaminopropionate ammonia-lyase (rxn00144), EC 4.3.1.15
   H2O + H+ + 2,3-Diaminopropionate -> 2 NH3 + Pyruvate  (cytosol)

10. Cystathionine L-homocysteine-lyase (deaminating) (rxn00950), EC 4.4.1.8
   H2O + Cystathionine <-> NH3 + Pyruvate + Homocysteine  (cytosol)

11. L-2,4-Diaminobutanoate:pyruvate aminotransferase (rxn01645), EC 2.6.1.46
   Pyruvate + L-2,4-Diaminobutyrate <-> L-Alanine + L-Aspartate4-semialdehyde  (cytosol)

12. N-Acetylmuramoyl-Ala amidohydrolase (rxn02875), EC 3.5.1.28
   H2O + N-Acetylmuramoyl-Ala <-> L-Alanine + N-Acetyl-D-muramoate  (cytosol)

13. N-Acetylmuramoyl-Ala amidohydrolase (rxn14346), EC 3.5.1.28
   H2O + N-Acetylmuramoyl-Ala <-> L-Alanine + N-Acetylmuramate  (cytosol)

14. 6-deoxy-5-ketomannitol 1-phosphate:L-aspartate semialdehyde ligase (rxn10495)
   L-Aspartate4-semialdehyde + 6-deoxy-5-ketomannitol 1-phosphate <-> Glyceraldehyde3-phosphate + 3,7-dideoxy-D-threo-hepto-2-amino-6-ulosonate  (cytosol)

15. D-xylulose-5-phosphate:thiamin diphosphate (rxn04676), EC 2.2.1.1, 2.2.1.3
   TPP + D-Xylulose5-phosphate <-> Glyceraldehyde3-phosphate + 2-(1,2-Dihydroxyethyl)-TPP  (cytosol)

16. D-Sedoheptulose-7-phosphate:thiamin diphosphate (rxn04678), EC 2.2.1.1
   TPP + Sedoheptulose7-phosphate <-> ribose-5-phosphate + 2-(1,2-Dihydroxyethyl)-TPP  (cytosol)

17. 3,7-dideoxy-D-threo-hepto-2,6-diulosonate synthase (rxn10501)
   H2O + NAD + 3,7-dideoxy-D-threo-hepto-2-amino-6-ulosonate <-> NADH + NH3 + H+ + 3,7-dideoxy-D-threo-hepto-2,6-diulosonate  (cytosol)

18. 3-dehydroquinate synthase (rxn10492)
   3,7-dideoxy-D-threo-hepto-2,6-diulosonate <-> 5-Dehydroquinate  (cytosol)

19. 3-dehydroquinate dehydratase (rxn11213)
   5-Dehydroquinate -> H2O + 5-Dehydroshikimate  (cytosol)

20. Shikimate:NADP+ 5-oxidoreductase (rxn01741), EC 1.1.1.25
   NADPH + H+ + 5-Dehydroshikimate -> NADP + Shikimate  (cytosol)

21. rxn05938, EC 1.2.7.1
   CoA + Pyruvate + Oxidizedferredoxin -> CO2 + Acetyl-CoA + H+ + Reducedferredoxin  (cytosol)

22. Acetyl-CoA:maltose O-acetyltransferase (rxn01133), EC 2.3.1.79
   Acetyl-CoA + Maltose -> CoA + Acetyl-maltose  (cytosol)

23. Acetyl-CoA:kanamycin-B N6'-acetyltransferase (rxn01379), EC 2.3.1.82
   Acetyl-CoA + Bekanamycin -> CoA + H+ + N6'-Acetylkanamycin-B  (cytosol)

24. Acetyl-CoA:chloramphenicol O3-acetyltransferase (rxn02199), EC 2.3.1.28
   Acetyl-CoA + Chloramphenicol -> CoA + Chloramphenicol 3-acetate  (cytosol)

25. KAS8 (rxn05291), EC 2.3.1.41
   14 NADPH + Acetyl-CoA + 20 H+ + 7 Malonyl-CoA -> 6 H2O + 14 NADP + 8 CoA + 7 CO2 + Palmitate  (cytosol)

26. b-ketoacyl synthetase (n-C14:0) (rxn05744), EC 2.3.1.41
   12 NADPH + Acetyl-CoA + 17 H+ + 6 Malonyl-CoA -> 5 H2O + 12 NADP + 7 CoA + 6 CO2 + Myristic acid  (cytosol)

27. Acyl-CoA:beta-D-galactoside 6-acetyltransferase (rxn06190), EC 2.3.1.18
   Acetyl-CoA + beta-D-Galactoside -> CoA + 6-Acetyl-beta-D-galactoside  (cytosol)

28. D-glucose O-acetyltransferase (rxn08607), EC 2.3.1.79
   Acetyl-CoA + D-Glucose -> CoA + 6-Acetyl-D-glucose  (cytosol)

29. b-ketoacyl synthetase (n-C18:0) (rxn10029), EC 2.3.1.41
   16 NADPH + Acetyl-CoA + 23 H+ + 8 Malonyl-CoA -> 7 H2O + 16 NADP + 9 CoA + 8 CO2 + ocdca  (cytosol)

30. fatty-acid-CoA ligase (octadecanoate transport via vectoral Co-A coupling) (rxn08454), EC 6.2.1.3
   ATP + CoA + H+ + ocdca -> PPi + AMP + strcoa  (cytosol)

31. G3POA_BS (rxn05269), EC 2.3.1.15
   Glycerol-3-phosphate + 0.1 Palmitoyl-CoA + 0.03 strcoa + 0.03 Myristoyl-CoA + 0.07 fa11coa + 0.17 fa12coa + 0.01 fa1coa + 0.2 fa3coa + 0.34 fa4coa + 0.05 fa6coa <-> CoA + 0.01 1ag3p_BS  (cytosol)

32. glycerol-3-phosphate O-acyltransferase (rxn10410), EC 2.3.1.15
   Glycerol-3-phosphate + 0.1 Palmitoyl-CoA + 0.03 strcoa + 0.03 Myristoyl-CoA + 0.07 Iso-C17:0 CoA + 0.17 Anteiso-C17:0 CoA + 0.01 Iso-C14:0 CoA + 0.2 Iso-C15:0 CoA + 0.34 Anteiso-C15:0 CoA + 0.05 Iso-C16:0 CoA <-> CoA + 0.01 1ag3p_BS  (cytosol)

33. stearoyl-1-acylglycerol-3-phosphate O-acyltransferase (rxn10213), EC 2.3.1.51
   strcoa + 1-octadecanoyl-sn-glycerol 3-phosphate -> CoA + 1,2-dioctadecanoyl-sn-glycerol 3-phosphate  (cytosol)

34. CDP-diacylglycerol synthetase (n-C18:0) (rxn08311), EC 2.7.7.41
   CTP + 1,2-dioctadecanoyl-sn-glycerol 3-phosphate <-> PPi + CDP-1,2-dioctadecanoylglycerol  (cytosol)

35. Phosphatidylglycerol synthase (n-C18:0) (rxn09113), EC 2.7.8.5
   Glycerol-3-phosphate + CDP-1,2-dioctadecanoylglycerol <-> CMP + Phosphatidylglycerophosphate dioctadecanoyl  (cytosol)

36. phosphatidylglycerol phosphate phosphatase (n-C18:0) (rxn09106), EC 3.1.3.27
   H2O + Phosphatidylglycerophosphate dioctadecanoyl -> Phosphate + H+ + Phosphatidylglycerol dioctadecanoyl  (cytosol)

37. Phosphatidylserine syntase (n-C18:0) (rxn09210), EC 2.7.8.8
   L-Serine + CDP-1,2-dioctadecanoylglycerol -> CMP + H+ + phosphatidylserine dioctadecanoyl  (cytosol)

38. Phosphatidylserine decarboxylase (n-C18:0) (rxn09202), EC 4.1.1.65
   2 H+ + phosphatidylserine dioctadecanoyl <-> CO2 + phosphatidylethanolamine dioctadecanoyl  (cytosol)

39. b-ketoacyl synthetase (n-C18:1) (rxn10030), EC 2.3.1.41
   15 NADPH + Acetyl-CoA + 22 H+ + 8 Malonyl-CoA -> 7 H2O + 15 NADP + 9 CoA + 8 CO2 + octadecenoate  (cytosol)

40. fatty-acid-CoA ligase (octadecenoate transport via vectoral Co-A coupling) (rxn08455), EC 6.2.1.3
   ATP + CoA + H+ + octadecenoate -> PPi + AMP + Octadecenoyl-CoA  (cytosol)

41. b-ketoacyl synthetase (n-C16:1) (rxn10036), EC 2.3.1.41
   13 NADPH + Acetyl-CoA + 19 H+ + 7 Malonyl-CoA -> 6 H2O + 13 NADP + 8 CoA + 7 CO2 + hexadecenoate  (cytosol)

42. fatty-acid-CoA ligase (hexadecenoate transport via vectoral Co-A coupling) (rxn08453), EC 6.2.1.3
   ATP + CoA + H+ + hexadecenoate -> PPi + AMP + Hexadecenoyl-CoA  (cytosol)

43. Enoyl-CoA hydratase/aldolase (rxn12676)
   H2O + 4-Coumaroyl-CoA <-> Acetyl-CoA + p-Hydroxybenzaldehyde  (cytosol)

44. 4-hydroxybenzoyl-CoA formation (rxn13207)
   H2O + NAD + CoA + 4-Coumaroyl-CoA <-> NADH + Acetyl-CoA + H+ + 4-hydroxybenoyl-CoA  (cytosol)

45. 4-hydroxybenzoate formation (rxn13208)
   H2O + 4-hydroxybenoyl-CoA <-> CoA + H+ + 4-Hydroxybenzoate  (cytosol)

46. 4-hydroxy-benzyl-alcohol dehydrogenase (rxn12239)
   NAD + 4-Hydroxy-benzylalcohol <-> NADH + H+ + p-Hydroxybenzaldehyde  (cytosol)

47. Ferredoxin:NADP+ oxidoreductase (rxn05937), EC 1.18.1.2
   NADP + H+ + Reducedferredoxin <-> NADPH + Oxidizedferredoxin  (cytosol)

48. Reduced ferredoxin:H+ oxidoreductase (rxn05759), EC 1.12.7.2
   2 Oxidizedferredoxin + H2 -> 2 H+ + 2 Reducedferredoxin  (cytosol)

49. 2-oxoglutarate synthase (rev) (rxn05939), EC 1.2.7.3
   CO2 + H+ + Succinyl-CoA + Reducedferredoxin <-> CoA + 2-Oxoglutarate + Oxidizedferredoxin  (cytosol)

50. 4-Hydroxy-L-glutamate:2-oxoglutarate aminotransferase (rxn02339), EC 2.6.1.23, 2.6.1.1
   2-Oxoglutarate + 4-Hydroxy-L-glutamate <-> L-Glutamate + 4-Hydroxy-2-oxoglutarate  (cytosol)

51. 10-Formyltetrahydrofolate:L-glutamate ligase (ADP-forming) (rxn01210), EC 6.3.2.12, 6.3.2.17
   ATP + L-Glutamate + 10-Formyltetrahydrofolate -> ADP + Phosphate + H+ + 10-Formyl-THF-L-glutamate  (cytosol)

52. 10-Formyltetrahydrofolyl L-glutamate:L-glutamate gamma-ligase (rxn06882), EC 6.3.2.17
   ATP + L-Glutamate + 10-Formyl-THF-L-glutamate -> ADP + Phosphate + H+ + 10-Formyl-THF-polyglutamate  (cytosol)

53. rxn11732, EC 1.1.1.95
   NADH + 2-Oxoglutarate + H+ -> NAD + 2-Hydroxyglutarate  (cytosol)

54. 2-oxobutanoate:ferredoxin 2-oxidoreductase (CoA-propionylating) (rxn05940), EC 1.2.7.1, 1.2.7.2
   CoA + 2-Oxobutyrate + Oxidizedferredoxin <-> CO2 + H+ + Propionyl-CoA + Reducedferredoxin  (cytosol)

55. 3-(indol-3-yl)pyruvate:ferredoxin oxidoreductase (rxn07193), EC 1.2.7.8
   CO2 + H+ + S-2-(Indol-3-yl)acetyl-CoA + Reducedferredoxin -> CoA + Indolepyruvate + Oxidizedferredoxin  (cytosol)

56. Phosphoenolpyruvate:protein-L-histidine N-pros-phosphotransferase (rxn06200), EC 2.7.3.9
   Pyruvate + H+ + Protein N-pros-phosphohistidine -> Phosphoenolpyruvate + Protein histidine  (cytosol)

57. CTP:pyruvate O2-phosphotransferase (rxn00411), EC 2.7.1.40
   Phosphoenolpyruvate + CDP -> Pyruvate + CTP  (cytosol)

58. PDH2 (rxn10951), EC 1.2.7.1
   CoA + Pyruvate + FMN + H+ -> CO2 + Acetyl-CoA + FMNH2  (cytosol)

59. TMDSf (rxn11007), EC 2.1.1.45
   5-10-Methylenetetrahydrofolate + dUMP + FMNH2 <-> FMN + Tetrahydrofolate + dTMP  (cytosol)

60. glycine-cleavage system (lipoamide) irreversible, mitochondrial (rxn09498), EC 2.1.2.10
   Tetrahydrofolate + S-aminomethyldihydrolipoamide <-> NH3 + 5-10-Methylenetetrahydrofolate + Dihydrolipoamide  (cytosol)

61. Dihydrolipoamide:NAD+ oxidoreductase (rxn01241), EC 1.8.1.4
   NAD + Dihydrolipoamide <-> NADH + H+ + Lipoamide  (cytosol)

62. glycine-cleavage complex (lipoamide), mitochondrial (rxn09499), EC 1.4.4.2
   Glycine + H+ + Lipoamide <-> CO2 + S-aminomethyldihydrolipoamide  (cytosol)

63. rxn90004, EC 2.7.1.40
   Pyruvate + dCTP <-> Phosphoenolpyruvate + dCDP  (cytosol)

64. UTP:pyruvate O2-phosphotransferase (rxn00460), EC 2.7.1.40
   UDP + Phosphoenolpyruvate -> Pyruvate + UTP  (cytosol)

65. rxn90005, EC 2.7.1.40
   Pyruvate + TTP <-> Phosphoenolpyruvate + dTDP  (cytosol)

66. ITP:pyruvate O2-phosphotransferase (rxn00517), EC 2.7.1.40
   Phosphoenolpyruvate + IDP -> Pyruvate + ITP  (cytosol)

67. ITP:D-fructose-6-phosphate 1-phosphotransferase (rxn00557), EC 2.7.1.11
   ITP + D-fructose-6-phosphate -> IDP + D-fructose-1,6-bisphosphate  (cytosol)

68. adentylate kinase (ITP) (rxn08067), EC 2.7.4.3
   AMP + ITP <-> ADP + IDP  (cytosol)

69. fructose-bisphosphate oxidase (rxn10520)
   NAD + D-fructose-1,6-bisphosphate <-> NADH + H+ + 4-ketofructose 1,6-bisphosphate  (cytosol)

70. 4-ketofructose 1,6-bisphosphate phosphatase (rxn10422)
   4-ketofructose 1,6-bisphosphate <-> Phosphate + 4,5-diketo-6-deoxyfructose 1-phosphate  (cytosol)

71. 6-deoxy-5-ketofructose 1-phosphate synthase (rxn10494)
   NADH + H+ + 4,5-diketo-6-deoxyfructose 1-phosphate <-> NAD + 6-deoxy-5-ketofructose 1-phosphate  (cytosol)

72. 6-deoxy-5-ketofructose 1-phosphate reductase (rxn10493)
   NADH + H+ + 6-deoxy-5-ketofructose 1-phosphate <-> NAD + 6-deoxy-5-ketomannitol 1-phosphate  (cytosol)

73. ITP:Sedoheptulose 7-phosphate 1-phosphotransferase (rxn01348), EC 2.7.1.11
   ITP + Sedoheptulose7-phosphate -> IDP + Sedoheptulose 1,7-bisphosphate  (cytosol)

74. UTP:D-fructose-6-phosphate 1-phosphotransferase (rxn00556), EC 2.7.1.11
   UTP + D-fructose-6-phosphate -> UDP + D-fructose-1,6-bisphosphate  (cytosol)

75. UTP:Sedoheptulose 7-phosphate 1-phosphotransferase (rxn01347), EC 2.7.1.11
   UTP + Sedoheptulose7-phosphate -> UDP + Sedoheptulose 1,7-bisphosphate  (cytosol)

76. UDP-N-acetylglucosamine diphosphorylase (rxn09486), EC 2.7.7.23
   UTP + N-Acetyl-D-glucosamine1-phosphate <-> PPi + UDP-N-acetyl-D-galactosamine  (cytosol)

77. UDP-N-acetyl-D-galactosamine pyrophosphohydrolase (periplasm) (rxn09340), EC 3.6.1.45
   H2O + UDP-N-acetyl-D-galactosamine -> UMP + N-Acetyl-D-galactosamine 1-phosphate  (cytosol)

78. UDPMurAc(oyl-L-Ala-D-gamma-Glu-L-Lys-D-Ala-D-Ala):undecaprenyl- (rxn03902), EC 2.7.8.13
   Undecaprenylphosphate + UDP-N-acetylmuramoyl-L-alanyl-D-glutamyl-L-lysyl-D-alanyl-D-alanine <-> UMP + N-acetylmuramoyl-L-alanyl-D-glutamyl-L-lysyl-D-alanyl-D-alanine-diphosphoundecaprenol  (cytosol)

79. UDP-N-acetylglucosamine-N-acetylmuramyl-(pentapeptide)pyrophosphoryl-undecaprenol N-acetylglucosamine transferase (rxn03405), EC 2.4.1.227
   UDP-N-acetylglucosamine + N-acetylmuramoyl-L-alanyl-D-glutamyl-L-lysyl-D-alanyl-D-alanine-diphosphoundecaprenol <-> UDP + Undecaprenyl-diphospho-N-acetylmuramoyl-(N-acetylglucosamine)-L-alanyl-D-glutamyl-L-lysyl-D-alanyl-D-alanine  (cytosol)

80. CTP:D-fructose-6-phosphate 1-phosphotransferase (rxn00554), EC 2.7.1.11
   CTP + D-fructose-6-phosphate -> CDP + D-fructose-1,6-bisphosphate  (cytosol)

81. CTP:Sedoheptulose 7-phosphate 1-phosphotransferase (rxn01346), EC 2.7.1.11
   CTP + Sedoheptulose7-phosphate -> CDP + Sedoheptulose 1,7-bisphosphate  (cytosol)

82. CTP:N-acylneuraminate cytidylyltransferase (rxn01892), EC 2.7.7.43
   CTP + N-Acylneuraminate -> PPi + CMP-N-acylneuraminate  (cytosol)

83. CDP-diacylglycerol synthetase (n-C12:0) (rxn08306), EC 2.7.7.41
   CTP + 1,2-didodecanoyl-sn-glycerol 3-phosphate <-> PPi + CDP-1,2-didodecanoylglycerol  (cytosol)

84. Phosphatidylglycerol synthase (n-C12:0) (rxn09108), EC 2.7.8.5
   Glycerol-3-phosphate + CDP-1,2-didodecanoylglycerol <-> CMP + Phosphatidylglycerophosphate didodecanoyl  (cytosol)

85. phosphatidylglycerol phosphate phosphatase (n-C14:0) (rxn09101), EC 3.1.3.27
   H2O + Phosphatidylglycerophosphate didodecanoyl -> Phosphate + H+ + Phosphatidylglycerol didodecanoyl  (cytosol)

86. Phosphatidylserine syntase (n-C12:0) (rxn09205), EC 2.7.8.8
   L-Serine + CDP-1,2-didodecanoylglycerol -> CMP + H+ + phosphatidylserine didodecanoyl  (cytosol)

87. Phosphatidylserine decarboxylase (n-C12:0) (rxn09197), EC 4.1.1.65
   2 H+ + phosphatidylserine didodecanoyl <-> CO2 + phosphatidylethanolamine didodecanoyl  (cytosol)

88. CDP-diacylglycerol synthetase (n-C14:0) (rxn08307), EC 2.7.7.41
   CTP + 1,2-ditetradecanoyl-sn-glycerol 3-phosphate <-> PPi + CDP-1,2-ditetradecanoylglycerol  (cytosol)

89. Phosphatidylglycerol synthase (n-C14:0) (rxn09109), EC 2.7.8.5
   Glycerol-3-phosphate + CDP-1,2-ditetradecanoylglycerol <-> CMP + Phosphatidylglycerophosphate ditetradecanoyl  (cytosol)

90. phosphatidylglycerol phosphate phosphatase (n-C14:0) (rxn09102), EC 3.1.3.27
   H2O + Phosphatidylglycerophosphate ditetradecanoyl -> Phosphate + H+ + Phosphatidylglycerol ditetradecanoyl  (cytosol)

91. Phosphatidylserine syntase (n-C14:0) (rxn09206), EC 2.7.8.8
   L-Serine + CDP-1,2-ditetradecanoylglycerol -> CMP + H+ + phosphatidylserine ditetradecanoyl  (cytosol)

92. Phosphatidylserine decarboxylase (n-C14:0) (rxn09198), EC 4.1.1.65
   2 H+ + phosphatidylserine ditetradecanoyl <-> CO2 + phosphatidylethanolamine ditetradecanoyl  (cytosol)

93. CDP-diacylglycerol synthetase (n-C14:1) (rxn08308), EC 2.7.7.41
   CTP + 1,2-ditetradec-7-enoyl-sn-glycerol 3-phosphate <-> PPi + CDP-1,2-ditetradec-7-enoylglycerol  (cytosol)

94. Phosphatidylglycerol synthase (n-C14:1) (rxn09110), EC 2.7.8.5
   Glycerol-3-phosphate + CDP-1,2-ditetradec-7-enoylglycerol <-> CMP + Phosphatidylglycerophosphate ditetradec-7-enoyl  (cytosol)

95. phosphatidylglycerol phosphate phosphatase (n-C14:1) (rxn09103), EC 3.1.3.27
   H2O + Phosphatidylglycerophosphate ditetradec-7-enoyl -> Phosphate + H+ + Phosphatidylglycerol ditetradec-7-enoyl  (cytosol)

96. Phosphatidylserine syntase (n-C14:1) (rxn09207), EC 2.7.8.8
   L-Serine + CDP-1,2-ditetradec-7-enoylglycerol -> CMP + H+ + phosphatidylserine ditetradec-7-enoyl  (cytosol)

97. Phosphatidylserine decarboxylase (n-C14:1) (rxn09199), EC 4.1.1.65
   2 H+ + phosphatidylserine ditetradec-7-enoyl <-> CO2 + phosphatidylethanolamine ditetradec-7-enoyl  (cytosol)

98. CDP-diacylglycerol synthetase (n-C16:0) (rxn08309), EC 2.7.7.41
   CTP + 1,2-dihexadecanoyl-sn-glycerol 3-phosphate <-> PPi + CDP-1,2-dihexadecanoylglycerol  (cytosol)

99. Phosphatidylglycerol synthase (n-C16:0) (rxn09111), EC 2.7.8.5
   Glycerol-3-phosphate + CDP-1,2-dihexadecanoylglycerol -> CMP + Phosphatidylglycerophosphate dihexadecanoyl  (cytosol)

100. phosphatidylglycerol phosphate phosphatase (n-C16:0) (rxn09104), EC 3.1.3.27
   H2O + Phosphatidylglycerophosphate dihexadecanoyl -> Phosphate + H+ + Phosphatidylglycerol dihexadecanoyl  (cytosol)

101. Phosphatidylserine syntase (n-C16:0) (rxn09208), EC 2.7.8.8
   L-Serine + CDP-1,2-dihexadecanoylglycerol -> CMP + H+ + phosphatidylserine dihexadecanoyl  (cytosol)

102. Phosphatidylserine decarboxylase (n-C16:0) (rxn09200), EC 4.1.1.65
   2 H+ + phosphatidylserine dihexadecanoyl <-> CO2 + phosphatidylethanolamine dihexadecanoyl  (cytosol)

103. CDP-diacylglycerol synthetase (n-C16:1) (rxn08310), EC 2.7.7.41
   CTP + 1,2-dihexadec-9-enoyl-sn-glycerol 3-phosphate <-> PPi + CDP-1,2-dihexadec-9-enoylglycerol  (cytosol)

104. Phosphatidylglycerol synthase (n-C16:1) (rxn09112), EC 2.7.8.5
   Glycerol-3-phosphate + CDP-1,2-dihexadec-9-enoylglycerol <-> CMP + Phosphatidylglycerophosphate dihexadec-9-enoyl  (cytosol)

105. phosphatidylglycerol phosphate phosphatase (n-C16:1) (rxn09105), EC 3.1.3.27
   H2O + Phosphatidylglycerophosphate dihexadec-9-enoyl -> Phosphate + H+ + Phosphatidylglycerol dihexadec-9-enoyl  (cytosol)

106. Phosphatidylserine syntase (n-C16:1) (rxn09209), EC 2.7.8.8
   L-Serine + CDP-1,2-dihexadec-9-enoylglycerol -> CMP + H+ + phosphatidylserine dihexadec-9-enoyl  (cytosol)

107. Phosphatidylserine decarboxylase (n-C16:1) (rxn09201), EC 4.1.1.65
   2 H+ + phosphatidylserine dihexadec-9-enoyl <-> CO2 + phosphatidylethanolamine dihexadec-9enoyl  (cytosol)

108. CDP-diacylglycerol synthetase (n-C18:1) (rxn08312), EC 2.7.7.41
   CTP + 1,2-dioctadec-11-enoyl-sn-glycerol 3-phosphate <-> PPi + CDP-1,2-dioctadec-11-enoylglycerol  (cytosol)

109. Phosphatidylglycerol synthase (n-C18:1) (rxn09114), EC 2.7.8.5
   Glycerol-3-phosphate + CDP-1,2-dioctadec-11-enoylglycerol <-> CMP + Phosphatidylglycerophosphate dioctadec-11-enoyl  (cytosol)

110. phosphatidylglycerol phosphate phosphatase (n-C18:1) (rxn09107), EC 3.1.3.27
   H2O + Phosphatidylglycerophosphate dioctadec-11-enoyl -> Phosphate + H+ + Phosphatidylglycerol dioctadec-11-enoyl  (cytosol)

111. Phosphatidylserine syntase (n-C18:1) (rxn09211), EC 2.7.8.8
   L-Serine + CDP-1,2-dioctadec-11-enoylglycerol -> CMP + H+ + phosphatidylserine dioctadec-11-enoyl  (cytosol)

112. Phosphatidylserine decarboxylase (n-C18:1) (rxn09203), EC 4.1.1.65
   2 H+ + phosphatidylserine dioctadec-11-enoyl <-> CO2 + phosphatidylethanolamine dioctadec-11-enoyl  (cytosol)

113. ribonucleoside-triphosphate reductase (CTP) (flavodoxin) (rxn09237)
   CTP + flavodoxin (reduced) <-> H2O + dCTP + flavodoxin (oxidized)  (cytosol)

114. flavodoxin reductase (NADPH) (rxn08519), EC 1.18.1.2
   NADPH + H+ + flavodoxin (oxidized) <-> NADP + flavodoxin (reduced)  (cytosol)

115. ribonucleoside-triphosphate reductase (ATP) (flavodoxin) (rxn09235)
   ATP + flavodoxin (reduced) <-> H2O + dATP + flavodoxin (oxidized)  (cytosol)

116. rxn90003, EC 2.7.2.3
   H+ + dATP + 3-Phosphoglycerate <-> dADP + 1,3-Bisphospho-D-glycerate  (cytosol)

117. rxn90002, EC 2.7.2.3
   H+ + 3-Phosphoglycerate + dGTP <-> 1,3-Bisphospho-D-glycerate + dGDP  (cytosol)

118. mevalonate kinase (ctp) (rxn09616), EC 2.7.1.36
   CTP + Mevalonic acid -> CDP + 5-phosphomevalonate  (cytosol)

119. isoheptadecanoyl-phosphatidate cytidylyltransferase (rxn10220), EC 2.7.7.41
   CTP + 1,2-diisoheptadecanoyl-sn-glycerol 3-phosphate <-> PPi + CDP-1,2-diisoheptadecanoylglycerol  (cytosol)

120. isoheptadecanoyl-CDPdiacylglycerol-serine O-phosphatidyltransferase (rxn10226), EC 2.7.8.8
   L-Serine + CDP-1,2-diisoheptadecanoylglycerol -> CMP + H+ + Diisoheptadecanoylphosphatidylserine  (cytosol)

121. isoheptadecanoyl-CDPdiacylglycerol:sn-glycerol-3-phosphate 3-phosphatidyltransferase (rxn10259), EC 2.7.8.5
   Glycerol-3-phosphate + CDP-1,2-diisoheptadecanoylglycerol -> CMP + Diisoheptadecanoylphosphatidylglycerophosphate  (cytosol)

122. isoheptadecanoyl-Phosphatidylglycerophosphate phosphohydrolase (rxn10265), EC 3.1.3.27
   H2O + Diisoheptadecanoylphosphatidylglycerophosphate -> Phosphate + H+ + Diisoheptadecanoylphosphatidylglycerol  (cytosol)

123. anteisoheptadecanoyl-phosphatidate cytidylyltransferase (rxn10221), EC 2.7.7.41
   CTP + 1,2-dianteisoheptadecanoyl-sn-glycerol 3-phosphate <-> PPi + CDP-1,2-dianteisoheptadecanoylglycerol  (cytosol)

124. anteisoheptadecanoyl-CDPdiacylglycerol-serine O-phosphatidyltransferase (rxn10227), EC 2.7.8.8
   L-Serine + CDP-1,2-dianteisoheptadecanoylglycerol -> CMP + H+ + Dianteisoheptadecanoylphosphatidylserine  (cytosol)

125. anteisoheptadecanoyl-CDPdiacylglycerol:sn-glycerol-3-phosphate 3-phosphatidyltransferase (rxn10260), EC 2.7.8.5
   Glycerol-3-phosphate + CDP-1,2-dianteisoheptadecanoylglycerol -> CMP + Dianteisoheptadecanoylphosphatidylglycerophosphate  (cytosol)

126. anteisoheptadecanoyl-Phosphatidylglycerophosphate phosphohydrolase (rxn10266), EC 3.1.3.27
   H2O + Dianteisoheptadecanoylphosphatidylglycerophosphate -> Phosphate + H+ + Dianteisoheptadecanoylphosphatidylglycerol  (cytosol)

127. isotetradecanoyl-phosphatidate cytidylyltransferase (rxn10222), EC 2.7.7.41
   CTP + 1,2-diisotetradecanoyl-sn-glycerol 3-phosphate <-> PPi + CDP-1,2-diisotetradecanoylglycerol  (cytosol)

128. isotetradecanoyl-CDPdiacylglycerol-serine O-phosphatidyltransferase (rxn10228), EC 2.7.8.8
   L-Serine + CDP-1,2-diisotetradecanoylglycerol -> CMP + H+ + Diisotetradecanoylphosphatidylserine  (cytosol)

129. isotetradecanoyl-CDPdiacylglycerol:sn-glycerol-3-phosphate 3-phosphatidyltransferase (rxn10261), EC 2.7.8.5
   Glycerol-3-phosphate + CDP-1,2-diisotetradecanoylglycerol -> CMP + Diisotetradecanoylphosphatidylglycerophosphate  (cytosol)

130. isotetradecanoyl-Phosphatidylglycerophosphate phosphohydrolase (rxn10267), EC 3.1.3.27
   H2O + Diisotetradecanoylphosphatidylglycerophosphate -> Phosphate + H+ + Diisotetradecanoylphosphatidylglycerol  (cytosol)

131. isopentadecanoyl-phosphatidate cytidylyltransferase (rxn10223), EC 2.7.7.41
   CTP + 1,2-diisopentadecanoyl-sn-glycerol 3-phosphate <-> PPi + CDP-1,2-diisopentadecanoylglycerol  (cytosol)

132. isopentadecanoyl-CDPdiacylglycerol-serine O-phosphatidyltransferase (rxn10229), EC 2.7.8.8
   L-Serine + CDP-1,2-diisopentadecanoylglycerol -> CMP + H+ + Diisopentadecanoylphosphatidylserine  (cytosol)

133. isopentadecanoyl-CDPdiacylglycerol:sn-glycerol-3-phosphate 3-phosphatidyltransferase (rxn10262), EC 2.7.8.5
   Glycerol-3-phosphate + CDP-1,2-diisopentadecanoylglycerol -> CMP + Diisopentadecanoylphosphatidylglycerophosphate  (cytosol)

134. isopentadecanoyl-Phosphatidylglycerophosphate phosphohydrolase (rxn10268), EC 3.1.3.27
   H2O + Diisopentadecanoylphosphatidylglycerophosphate -> Phosphate + H+ + Diisopentadecanoylphosphatidylglycerol  (cytosol)

135. anteisopentadecanoyl-phosphatidate cytidylyltransferase (rxn10224), EC 2.7.7.41
   CTP + 1,2-dianteisopentadecanoyl-sn-glycerol 3-phosphate <-> PPi + CDP-1,2-dianteisopentadecanoylglycerol  (cytosol)

136. anteisopentadecanoyl-CDPdiacylglycerol-serine O-phosphatidyltransferase (rxn10230), EC 2.7.8.8
   L-Serine + CDP-1,2-dianteisopentadecanoylglycerol -> CMP + H+ + Dianteisopentadecanoylphosphatidylserine  (cytosol)

137. anteisopentadecanoyl-CDPdiacylglycerol:sn-glycerol-3-phosphate 3-phosphatidyltransferase (rxn10263), EC 2.7.8.5
   Glycerol-3-phosphate + CDP-1,2-dianteisopentadecanoylglycerol -> CMP + Dianteisopentadecanoylphosphatidylglycerophosphate  (cytosol)

138. anteisopentadecanoyl-Phosphatidylglycerophosphate phosphohydrolase (rxn10269), EC 3.1.3.27
   H2O + Dianteisopentadecanoylphosphatidylglycerophosphate -> Phosphate + H+ + Dianteisopentadecanoylphosphatidylglycerol  (cytosol)

139. isohexadecanoyl-phosphatidate cytidylyltransferase (rxn10225), EC 2.7.7.41
   CTP + 1,2-diisohexadecanoyl-sn-glycerol 3-phosphate <-> PPi + CDP-1,2-diisohexadecanoylglycerol  (cytosol)

140. isohexadecanoyl-CDPdiacylglycerol-serine O-phosphatidyltransferase (rxn10231), EC 2.7.8.8
   L-Serine + CDP-1,2-diisohexadecanoylglycerol -> CMP + H+ + Diisohexadecanoylphosphatidylserine  (cytosol)

141. isohexadecanoyl-CDPdiacylglycerol:sn-glycerol-3-phosphate 3-phosphatidyltransferase (rxn10264), EC 2.7.8.5
   Glycerol-3-phosphate + CDP-1,2-diisohexadecanoylglycerol -> CMP + Diisohexadecanoylphosphatidylglycerophosphate  (cytosol)

142. isohexadecanoyl-Phosphatidylglycerophosphate phosphohydrolase (rxn10270), EC 3.1.3.27
   H2O + Diisohexadecanoylphosphatidylglycerophosphate -> Phosphate + H+ + Diisohexadecanoylphosphatidylglycerol  (cytosol)

143. D-Glucose-6-phosphate ketol-isomerase (rxn00558), EC 5.3.1.9
   D-glucose-6-phosphate <-> D-fructose-6-phosphate  (cytosol)

144. Pyrophosphate:D-fructose-6-phosphate 1-phosphotransferase (rxn00551), EC 2.7.1.90
   PPi + D-fructose-6-phosphate -> Phosphate + H+ + D-fructose-1,6-bisphosphate  (cytosol)

145. Glycerophosphodiester glycerophosphohydrolase (rxn00622), EC 3.1.4.46
   H2O + Glycerophosphodiester -> Alcohol + Glycerol-3-phosphate  (cytosol)

146. thiol-containing-reductant:hydroperoxide oxidoreductase (rxn12013), EC 1.11.1.15
   H2O + Alcohol + R-S-S-R -> 2 RSH + ROOH  (cytosol)